Murein Biosynthesis in Thermosyntropha lipolytica DSM 11003
Subsystem of EMBL GEMs Thermosyntropha lipolytica DSM 11003, a genome-scale metabolic model of Thermosyntropha lipolytica DSM 11003. It holds 11 reactions and 4 genes.
The model file names no subsystems; reactions are grouped by the subsystem or pathway that their identifiers have in BiGG, VMH, KEGG or MetaCyc, so a group may be only a fragment of its pathway.

- H2O + Two linked disacharide pentapeptide and tripeptide murein units (uncrosslinked, middle of chain) -> D-Alanine + Two linked disacharide tetrapeptide and tripeptide murein units (uncrosslinked, middle of chain) in the periplasm. Murein D,D-carboxypeptidase (murein5p3p) (periplasm) (EC 3.4.16.4), encoded by WP_073089543.1.
- 2 Undecaprenyl-diphospho-N-acetylmuramoyl-(N-acetylglucosamine)-L-ala-D-glu-meso-2,6-diaminopimeloyl-D-ala-D-ala [cytosol] -> 2 H+ [cytosol] + 2 Undecaprenyl diphosphate [cytosol] + Two linked disacharide pentapeptide murein units (uncrosslinked, middle of chain) [periplasm]. Murein polymerizing transglycosylase, encoded by WP_073089519.1 or WP_073091858.1.
- Two linked disacharide pentapeptide murein units (uncrosslinked, middle of chain) -> D-Alanine + Two disacharide linked murein units, pentapeptide crosslinked tetrapeptide (A2pm->D-ala) (middle of chain) in the periplasm. Murein crosslinking transpeptidase 1A:(A2pm->D-ala) (periplasm), encoded by WP_073090839.1.
- H2O + Two disacharide linked murein units, pentapeptide crosslinked tetrapeptide (A2pm->D-ala) (middle of chain) -> D-Alanine + Two disacharide linked murein units, tetrapeptide corsslinked tetrapeptide (A2pm->D-ala) (middle of chain) in the periplasm. Murein D,D-carboxypeptidase (murein5px4p) (periplasm) (EC 3.4.16.4), encoded by WP_073089543.1.
- Two linked disacharide pentapeptide murein units (uncrosslinked, middle of chain) -> D-Alanyl-D-alanine + Two disacharide linked murein units, pentapeptide corsslinked tripeptide (A2pm->A2pm) (middle of chain) in the periplasm. Murein crosslinking transpeptidase 1B:(A2pm->A2pm) (periplasm), encoded by WP_073090839.1.
- H2O + Two disacharide linked murein units, pentapeptide corsslinked tripeptide (A2pm->A2pm) (middle of chain) -> D-Alanyl-D-alanine + Two disacharide linked murein units, tripeptide crosslinked tripeptide (A2pm->A2pm) (middle of chain) in the periplasm. Murein L,D-carboxypeptidase (murein5px3p) (periplasm) (EC 3.4.17.13), no gene assigned.
- H2O + Two linked disacharide pentapeptide murein units (uncrosslinked, middle of chain) -> D-Alanine + Two linked disacharide pentapeptide and tetrapeptide murein units (uncrosslinked, middle of chain) in the periplasm. Murein D,D-carboxypeptidase (murein5p5p) (periplasm) (EC 3.4.16.4), encoded by WP_073089543.1.
- H2O + Two linked disacharide pentapeptide and tetrapeptide murein units (uncrosslinked, middle of chain) -> D-Alanine + Two linked disacharide tetrapeptide murein units (uncrosslinked, middle of chain) in the periplasm. Murein D,D-carboxypeptidase (murein5p4p) (periplasm) (EC 3.4.16.4), encoded by WP_073089543.1.
- Undecaprenyl-diphospho-N-acetylmuramoyl-(N-acetylglucosamine)-L-ala-D-glu-meso-2,6-diaminopimeloyl-D-ala-D-ala [cytosol] + Two linked disacharide pentapeptide murein units (uncrosslinked, middle of chain) [periplasm] -> H+ [cytosol] + Undecaprenyl diphosphate [cytosol] + Three linked disacharide pentapeptide murein units (uncrosslinked, middle of chain) [periplasm]. Murein polymerizing transglycosylase 2 (three linked units), no gene assigned.
- Three linked disacharide pentapeptide murein units (uncrosslinked, middle of chain) -> 2 D-Alanine + Three disacharide linked murein units (pentapeptide crosslinked tetrapeptide (A2pm->D-ala) tetrapeptide corsslinked tetrapeptide (A2pm->D-ala)) (middle of chain) in the periplasm. Murein crosslinking transpeptidase 1A:(A2pm->D-ala) (periplasm), encoded by WP_073090839.1.
- H2O + Three disacharide linked murein units (pentapeptide crosslinked tetrapeptide (A2pm->D-ala) tetrapeptide corsslinked tetrapeptide (A2pm->D-ala)) (middle of chain) -> D-Alanine + Three disacharide linked murein units (tetrapeptide crosslinked tetrapeptide (A2pm->D-ala) & tetrapeptide corsslinked tetrapeptide (A2pm->D-ala)) (middle of chain) in the periplasm. Murein D,D-carboxypeptidase (murein5px4px4p) (periplasm) (EC 3.4.16.4), encoded by WP_073089543.1.